Organism: Collimonas fungivorans Ter331. Proteins placed by automatic annotation (unreviewed entries).

Sub-pathway: protein N(6)-(lipoyl)lysine from octanoyl-[acyl-carrier-protein]
Step 1 of 2: lipoyl(octanoyl) transferase (EC 2.3.1.181). Genes: lipB (CFU_4192, G0AE84)
  octanoyl-[ACP] + L-lysyl-[protein] = N(6)-octanoyl-L-lysyl-[protein] + holo-[ACP] + H(+) [RHEA:17665]
Step 2 of 2: lipoyl synthase (EC 2.8.1.8). Genes: lipA (CFU_4191, G0AE83)
  [[Fe-S] cluster scaffold protein carrying a second [4Fe-4S](2+) cluster] + N(6)-octanoyl-L-lysyl-[protein] + 2 oxidized [2Fe-2S]-[ferredoxin] + 2 S-adenosyl-L-methionine + 4 H(+) = [[Fe-S] cluster scaffold protein] + N(6)-[(R)-dihydrolipoyl]-L-lysyl-[protein] + 4 Fe(3+) + 2 hydrogen sulfide + 2 5'-deoxyadenosine + 2 L-methionine + 2 reduced [2Fe-2S]-[ferredoxin] [RHEA:16585]

Pathway: protein lipoylation via endogenous pathway (protein modification) in Collimonas fungivorans Ter331.
